A KEGG organism pathway
Organism: Oceanobacillus kimchii (Prokaryotes > Bacteria > Bacilli > Oceanobacillus)
Derived from the reference map by orthology, which does not show that the pathway is active here.
Only part of this genome's gene assignments is listed here.

Interactions and regulation (reference wiring, genes placed by orthology):
* Key: -> activation, -| inhibition, => induced expression, =| repressed expression, --- binding, -+- dissociation, ..> indirect effect, -/- lost interaction, ... state change.
* fliM ..> motP/motA
* D-Ribose -> rbsB

Genes:
* fliM (ACN6MR_07760): flagellar motor switch protein FliM [K02416]
* motP (ACN6MR_11210): chemotaxis protein MotA [K02556]
* motA (ACN6MR_13085): chemotaxis protein MotA [K02556]
* ACN6MR_13940: methyl-accepting chemotaxis protein [K03406]
* ACN6MR_07825: chemotaxis protein CheC [K03410]
* rbsB (ACN6MR_13215): ribose transport system substrate-binding protein [K10439]

Name of this pathway: Bacterial chemotaxis - Oceanobacillus kimchii
KEGG pathway okm02030
Class: Cellular Processes > Cell motility
